Gluconeogenesis in Paenimyroides baculatum

Class: Carbohydrate biosynthesis. Proteins placed by automatic annotation (unreviewed entries).

Member: glucose-6-phosphate isomerase (EC 5.3.1.9). Genes: pgi (F0460_10315, A0A5M6CGI8)
  alpha-D-glucose 6-phosphate = beta-D-fructose 6-phosphate [RHEA:11816]
Member: triose-phosphate isomerase (EC 5.3.1.1). Genes: tpiA (F0460_09665, A0A5M6CM25)
  D-glyceraldehyde 3-phosphate = dihydroxyacetone phosphate [RHEA:18585]
Member: phosphoenolpyruvate carboxykinase (ATP) (EC 4.1.1.49). Genes: pckA (F0460_00820, A0A5M6CS80)
  oxaloacetate + ATP = phosphoenolpyruvate + ADP + CO2 [RHEA:18617]
